Fructan biosynthesis

Organism: Saccharum spontaneum
Source: Plant Reactome R-SSP-1119360; GO: fructan biosynthetic process (GO:0010146)

Inferred computationally, by protein orthology, from the curated rice pathway; names of forms and residue numbers follow that pathway's proteins.

Part of: Carbohydrate metabolism

Steps:

Step 1. sucrose+sucrose->1-kestotriose+beta-D-glucose
Reaction: 2 Suc => 1-kestotriose + beta-D-glucose
Location: cytosol
Catalyst: beta-fructofuranosidase, sucrose 1F-fructosyltransferase activity (EC 2.4.1.99)
Where:
  Suc = sucrose
  1-kestotriose = 1-kestose
  beta-D-glucose = D-glucopyranose
  beta-fructofuranosidase = any of Homologues of glycosyl hydrolases (LOC_OS02G01590.1), Sspon.05G0006310-4D
  Homologues of glycosyl hydrolases (LOC_OS02G01590.1) = any of Sspon.04G0020860-1A, Sspon.04G0020860-2C

Members (3): Sspon.04G0020860-1A, Sspon.04G0020860-2C, Sspon.05G0006310-4D